poly-hydroxy fatty acids biosynthesis

Organism: Medicago truncatula
Source: MtruncatulaCyc table of 20230103 (computationally predicted pathway/genome database)

Identifier: PWY-6710
Synonyms: free fatty acid epoxidation via a P450
Pathway class: Hydroxylated Fatty Acid Biosynthesis
Linked pathways: 9,10-epoxystearate -> cutin biosynthesis
Evidence in the reference record: experimental
References: PMID 19120447

Summary (from the reference record of this pathway):
An Arabidopsis cytochrome P450, CYP77A4, was shown to catalyze expoxidation of free fatty acids, the first one of its kind characterized in plants [PMID 19120447]. The epoxides can be further metabolized by epoxide hydrolases and fatty acid hydroxylases to diols and poly-hydroxy fatty acids. Some of the derived metabolites are cutin monomers, i.e. 18-hydroxy-9,10-epoxystearate (see cutin biosynthesis), some others have antifungal properties possibly involved in plant defense, i.e. 12,13,17-trihydroxyoctadeca-9-enoate.

Reactions in order:
1. α-linolenate + NADPH + dioxygen + H+ => (9Z,12Z)-15,16-epoxyoctadeca-9,12-dienoate + NADP+ + H2O (EC 1.14.13; RXN-12139)
   enzyme: linolenate epoxidase, encoded by MtrunA17_Chr1g0198191, MtrunA17_Chr2g0280001, MtrunA17_Chr2g0280011, MtrunA17_Chr2g0280041, MtrunA17_Chr2g0280061, MtrunA17_Chr2g0280071, MtrunA17_Chr2g0280084, MtrunA17_Chr2g0280087, MtrunA17_Chr2g0280121, MtrunA17_Chr4g0074581, MtrunA17_Chr5g0409051, MtrunA17_Chr5g0413911, MtrunA17_Chr8g0387101
2. (9Z,12Z)-15,16-epoxyoctadeca-9,12-dienoate + H2O => (9Z,12Z)-15,16-dihydroxyoctadeca-9,12-dienoate (EC 3.3.2.10; RXN-12140)
   no enzyme is linked to this step in the database
3. α-linolenate + dioxygen + NADPH + H+ => (12Z,15Z)-9,10-epoxyoctadeca-12,15-dienoate + NADP+ + H2O (EC 1.14.13; RXN-12137)
   enzyme: linolenate epoxidase, encoded by MtrunA17_Chr1g0198191, MtrunA17_Chr2g0280001, MtrunA17_Chr2g0280011, MtrunA17_Chr2g0280041, MtrunA17_Chr2g0280061, MtrunA17_Chr2g0280071, MtrunA17_Chr2g0280084, MtrunA17_Chr2g0280087, MtrunA17_Chr2g0280121, MtrunA17_Chr4g0074581, MtrunA17_Chr5g0409051, MtrunA17_Chr5g0413911, MtrunA17_Chr8g0387101
4. (12Z,15Z)-9,10-epoxyoctadeca-12,15-dienoate + H2O => (12Z,15Z)-9,10-dihydroxyoctadeca-12,15-dienoate (EC 3.3.2.10; RXN-12141)
   no enzyme is linked to this step in the database
5. α-linolenate + dioxygen + NADPH + H+ => (9Z,15Z)-12,13-epoxy-octadeca-9,15-dienoate + NADP+ + H2O (EC 1.14.13; RXN-12138)
   enzyme: linolenate epoxidase, encoded by MtrunA17_Chr1g0198191, MtrunA17_Chr2g0280001, MtrunA17_Chr2g0280011, MtrunA17_Chr2g0280041, MtrunA17_Chr2g0280061, MtrunA17_Chr2g0280071, MtrunA17_Chr2g0280084, MtrunA17_Chr2g0280087, MtrunA17_Chr2g0280121, MtrunA17_Chr4g0074581, MtrunA17_Chr5g0409051, MtrunA17_Chr5g0413911, MtrunA17_Chr8g0387101
6. (9Z,15Z)-12,13-epoxy-octadeca-9,15-dienoate + H2O => (9Z,15Z)-12,13-dihydroxyoctadeca-9,15-dienoate (EC 3.3.2.10; RXN-12142)
   no enzyme is linked to this step in the database
7. a [glycerolipid]-linoleate + 2 ferrocytochrome b5 + dioxygen + 2 H+ => a [glycerolipid]-vernolate + 2 ferricytochrome b5 + H2O (EC 1.14.18; RXN-9703)
   enzyme: linoleate 12-epoxygenase, encoded by MtrunA17_Chr1g0198191, MtrunA17_Chr2g0280001, MtrunA17_Chr2g0280011, MtrunA17_Chr2g0280041, MtrunA17_Chr2g0280061, MtrunA17_Chr2g0280071, MtrunA17_Chr2g0280084, MtrunA17_Chr2g0280087, MtrunA17_Chr2g0280121, MtrunA17_Chr4g0074581, MtrunA17_Chr5g0409051, MtrunA17_Chr5g0413911, MtrunA17_Chr8g0387101
8. vernolate + NADPH + dioxygen + H+ => 9,10-12,13-diepoxyoctadecanoate + NADP+ + H2O (EC 1.14.13; RXN-12136)
   enzyme: vernolate expoxidase, encoded by MtrunA17_Chr1g0198191, MtrunA17_Chr2g0280001, MtrunA17_Chr2g0280011, MtrunA17_Chr2g0280041, MtrunA17_Chr2g0280061, MtrunA17_Chr2g0280071, MtrunA17_Chr2g0280084, MtrunA17_Chr2g0280087, MtrunA17_Chr2g0280121, MtrunA17_Chr4g0074581, MtrunA17_Chr5g0409051, MtrunA17_Chr5g0413911, MtrunA17_Chr8g0387101
9. vernolate + H2O => (9Z)-12,13-dihydroxyoctadeca-9-enoate (EC 3.3.2.10; RXN-12134)
   no enzyme is linked to this step in the database
10. (9Z)-12,13-dihydroxyoctadeca-9-enoate + dioxygen + NADPH + H+ => (9Z)-12,13,17-trihydroxyoctadeca-9-enoate + NADP+ + H2O (EC 1.14.13; RXN-12135)
   no enzyme is linked to this step in the database
11. oleate + NADPH + dioxygen + H+ => 9,10-epoxystearate + NADP+ + H2O (EC 1.14.13; RXN-12143)
   enzyme: oleate epoxidase, encoded by MtrunA17_Chr1g0198191, MtrunA17_Chr2g0280001, MtrunA17_Chr2g0280011, MtrunA17_Chr2g0280041, MtrunA17_Chr2g0280061, MtrunA17_Chr2g0280071, MtrunA17_Chr2g0280084, MtrunA17_Chr2g0280087, MtrunA17_Chr2g0280121, MtrunA17_Chr4g0074581, MtrunA17_Chr5g0409051, MtrunA17_Chr5g0413911, MtrunA17_Chr8g0387101

Genes (13): MtrunA17_Chr1g0198191, MtrunA17_Chr2g0280001, MtrunA17_Chr2g0280011, MtrunA17_Chr2g0280041, MtrunA17_Chr2g0280061, MtrunA17_Chr2g0280071, MtrunA17_Chr2g0280084, MtrunA17_Chr2g0280087, MtrunA17_Chr2g0280121, MtrunA17_Chr4g0074581, MtrunA17_Chr5g0409051, MtrunA17_Chr5g0413911, MtrunA17_Chr8g0387101
